suberin monomers biosynthesis

Organism: Oryza glaberrima
Source: OglaberrimaCyc enzyme list, placed on PMN pathways by enzyme name (computationally predicted pathway/genome database)

Identifier: PWY-1121
Pathway class: Metabolic Clusters; Plant Cell Structures
Linked pathways: docosanoyl-CoA -> very long chain fatty acid biosynthesis; palmitoyl-CoA -> palmitate biosynthesis II (bacteria and plants); oleoyl-CoA -> oleate biosynthesis I (plants); L-phenylalanine -> L-phenylalanine biosynthesis II
Evidence in the reference record: experimental
References: PMID 19525321

Summary (from the reference record of this pathway):
Suberin is a polymeric plant cell wall constituent mainly found in the epidermal tissues of underground plant parts. Suberin consists of two domains, a polyaromatic and a polyaliphatic domain. The polyaromatics are predominately located within the primary cell wall, and the polyaliphatics are located between the primary cell wall and the plasmalemma. The two domains are supposed to be cross-linked. The exact qualitative and quantitative composition of suberin monomers varies in different species. The major monomers found in the potato tuber polyaliphatics are ω-hydroxyacids (mainly 18-hydroxyoleate) and α,ω-diacids (mainly octadecenedioate). The monomers of the polyaromatics are hydroxycinnamic acids and derivatives. N-feruloyltyramine is a major aromatic monomer found in suberized potato tubers. In addition to the aromatics and aliphatics components, glycerol has been reported a major suberin component in potato. The role of glycerol is proposed to interlink aliphatic monomers, and possibly also to link polyaliphatics to polyaromatics, during suberin polymer assembly. The polymerization step of aromatic monomers has been shown to involve a peroxidase reaction. Note that the biosynthesis of suberin aliphatic monomers shares the same upstream reactions with cutin biosynthesis, and the biosynthesis of aromatics shares the same upstream reactions with lignin biosynthesis. Although both suberin and cutin contain aliphatic monomers, suberin differs from cutin by the chain length of aliphatic monomers, which can range from C16 to C32. The pathway depicted here represents the biosynthesis of the major suberin monomers, namely 18-hydroxyoleate, octadecenedioate, and N-feruloyltyramine, characterized in potato, as well as very long chain aliphatic monomers found in many plants.

Reactions in order:
1. L-phenylalanine => trans-cinnamate + ammonium (EC 4.3.1.25, 4.3.1.24; PHENYLALANINE-AMMONIA-LYASE-RXN)
   enzyme: phenylalanine ammonia-lyase, encoded by ORGLA04G0159500, ORGLA04G0159700, ORGLA12G0122600, ORGLA02G0214200, ORGLA02G0214300, ORGLA02G0214400, ORGLA02G0214500, ORGLA05G0149600
2. H+ + trans-cinnamate + dioxygen + NADPH => H2O + NADP+ + 4-coumarate (EC 1.14.13.11; TRANS-CINNAMATE-4-MONOOXYGENASE-RXN)
   enzyme: cinnamate 4-hydroxylase, encoded by ORGLA02G0140700, ORGLA02G0140800, ORGLA01G0291500, ORGLA05G0099000
3. H+ + 4-coumarate + NADPH + dioxygen => trans-caffeate + H2O + NADP+ (EC 1.14.14.96; RXN-1103)
   enzyme: 4-coumarte,NADPH:oxygen oxidoreductase (3-hydroxylating), encoded by ORGLA10G0079000, ORGLA10G0040100, ORGLA05G0185200
4. trans-caffeate + coenzyme A + ATP => (E)-caffeoyl-CoA + AMP + diphosphate (EC 6.2.1.12; RXN-1126)
   no enzyme is linked to this step in the database
5. S-adenosyl-L-methionine + (E)-caffeoyl-CoA => H+ + feruloyl-CoA + S-adenosyl-L-homocysteine (EC 2.1.1.104; CAFFEOYL-COA-O-METHYLTRANSFERASE-RXN)
   enzyme: caffeoyl-CoA O-methyltransferase, encoded by ORGLA09G0108800, ORGLA08G0169500, ORGLA08G0169700, ORGLA08G0026000, ORGLA06G0040600
6. S-adenosyl-L-methionine + trans-caffeate => H+ + ferulate + S-adenosyl-L-homocysteine (EC 2.1.1.68; RXN-1104)
   enzyme: caffeate O-methyltransferase, encoded by ORGLA08G0028500
   follows step 3
7. ferulate + ATP + coenzyme A => feruloyl-CoA + AMP + diphosphate (EC 6.2.1.34; 6.2.1.34-RXN)
   no enzyme is linked to this step in the database
8. feruloyl-CoA + tyramine => H+ + N-feruloyltyramine + coenzyme A (EC 2.3.1.110; TYRAMINE-N-FERULOYLTRANSFERASE-RXN)
   no enzyme is linked to this step in the database
   follows step 5
9. oleoyl-CoA + H2O => H+ + oleate + coenzyme A (EC 3.1.2.2; RXN-9666)
   no enzyme is linked to this step in the database
10. oleate + dioxygen + a reduced [NADPH-hemoprotein reductase] => 18-hydroxyoleate + an oxidized [NADPH-hemoprotein reductase] + H2O (EC 1.14.14.80; RXN-16400)
   enzyme: oleate 18-hydroxylase, encoded by ORGLA03G0049000
11. 18-hydroxyoleate + NADP+ => 18-oxo-oleate + NADPH + H+ (EC 1.1.1; RXN-16416)
   enzyme: 18-hydroxyoleate dehydrogenase, encoded by ORGLA04G0193500, ORGLA09G0054800, ORGLA08G0121900, ORGLA03G0012400
12. 18-oxo-oleate + NADP+ + H2O => α,ω-9Z-octadecenedioate + NADPH + 2 H+ (EC 1.2.1; RXN-16417)
   no enzyme is linked to this step in the database
13. α,ω-9Z-octadecenedioate + coenzyme A + ATP => ω-carboxy-(9Z)-octadec-9-enoyl-CoA + diphosphate + AMP (EC 6.2.1.3; RXN-16418)
   no enzyme is linked to this step in the database
14. palmitoyl-CoA + H2O => H+ + palmitate + coenzyme A (EC 3.1.2.2; PALMITOYL-COA-HYDROLASE-RXN)
   enzyme: palmitoyl-CoA thioesterase, encoded by ORGLA04G0184300, ORGLA09G0130100, ORGLA01G0336000
15. palmitate + dioxygen + a reduced [NADPH-hemoprotein reductase] => 16-hydroxypalmitate + an oxidized [NADPH-hemoprotein reductase] + H2O (EC 1.14.14.80; RXN-16398)
   no enzyme is linked to this step in the database
16. 16-hydroxypalmitate + coenzyme A + ATP => 16-hydroxypalmitoyl-CoA + diphosphate + AMP (EC 6.2.1.3; RXN-16389)
   no enzyme is linked to this step in the database
17. docosanoyl-CoA + NADPH + dioxygen + H+ => 22-hydroxy-docosanoyl-CoA + NADP+ + H2O (EC 1.14.13; RXN-12155)
   no enzyme is linked to this step in the database
18. 22-hydroxy-docosanoyl-CoA + NADP+ => 22-oxo-docosanoyl-CoA + NADPH + H+ (EC 1.1.1; RXN-12156)
   no enzyme is linked to this step in the database
19. 22-oxo-docosanoyl-CoA + NADP+ + H2O => 22-carboxy-docosanoyl-CoA + NADPH + 2 H+ (EC 1.2.1; RXN-12157)
   no enzyme is linked to this step in the database

Genes (29): ORGLA04G0159500, ORGLA04G0159700, ORGLA12G0122600, ORGLA02G0214200, ORGLA02G0214300, ORGLA02G0214400, ORGLA02G0214500, ORGLA05G0149600, ORGLA02G0140700, ORGLA02G0140800, ORGLA01G0291500, ORGLA05G0099000, ORGLA10G0079000, ORGLA10G0040100, ORGLA05G0185200, ORGLA09G0108800, ORGLA08G0169500, ORGLA08G0169700, ORGLA08G0026000, ORGLA06G0040600, ORGLA08G0028500, ORGLA03G0049000, ORGLA04G0193500, ORGLA09G0054800, ORGLA08G0121900, ORGLA03G0012400, ORGLA04G0184300, ORGLA09G0130100, ORGLA01G0336000
